L-cysteine biosynthesis in Planobispora rosea

Class: Amino-acid biosynthesis. Proteins placed by automatic annotation (unreviewed entries).

Sub-pathway: L-cysteine from L-homocysteine and L-serine
Step 1 of 2: cystathionine beta-synthase (EC 4.2.1.22). Genes: Pro02_53670 (A0A8J3WEG6)
  L-homocysteine + L-serine = L,L-cystathionine + H2O [RHEA:10112]
